Organism: Rhodopirellula europaea 6C. Proteins placed by automatic annotation (unreviewed entries).

Sub-pathway: L-leucine from 3-methyl-2-oxobutanoate
Step 1 of 4: 2-isopropylmalate synthase (EC 2.3.3.13). Genes: leuA (RE6C_05831, M2ATV6)
  3-methyl-2-oxobutanoate + acetyl-CoA + H2O = (2S)-2-isopropylmalate + CoA + H(+) [RHEA:21524]
Step 2 of 4: 3-isopropylmalate dehydratase (EC 4.2.1.33). Genes: leuC (RE6C_02999, M2A6E1), leuD (RE6C_02998, M2AGN0)
  (2R,3S)-3-isopropylmalate = (2S)-2-isopropylmalate [RHEA:32287]
Step 3 of 4: 3-isopropylmalate dehydrogenase (EC 1.1.1.85). Genes: RE6C_03743 (M2AS86), leuB (RE6C_04401, M2AY02)
  (2R,3S)-3-isopropylmalate + NAD(+) = 4-methyl-2-oxopentanoate + CO2 + NADH [RHEA:32271]
Step 4 of 4: branched-chain-amino-acid transaminase (EC 2.6.1.42). Genes: ilvE (RE6C_03151, M2ATU4)
  L-isoleucine + 2-oxoglutarate = (S)-3-methyl-2-oxopentanoate + L-glutamate [RHEA:24801]
  L-valine + 2-oxoglutarate = 3-methyl-2-oxobutanoate + L-glutamate [RHEA:24813]
  L-leucine + 2-oxoglutarate = 4-methyl-2-oxopentanoate + L-glutamate [RHEA:18321]

Pathway: L-leucine biosynthesis (amino-acid biosynthesis) in Rhodopirellula europaea 6C.
